Organism: Citrus clementina
Source: MapMan bin assignment (PLAZA 5.0)

Genes assigned to this bin (1):
- LOC18051200 (glucuronokinase 1)

MapMan bin: Carbohydrate metabolism > nucleotide sugar biosynthesis > UDP-D-glucuronic acid biosynthesis > myo-inositol oxidation pathway (MIOP) > D-glucuronic acid kinase
Identifier: 3.13.3.2.2
Parent bin: Carbohydrate metabolism > nucleotide sugar biosynthesis > UDP-D-glucuronic acid biosynthesis > myo-inositol oxidation pathway (MIOP)
